Organism: Niallia endozanthoxylica. Proteins placed by automatic annotation (unreviewed entries).

Member: beta-ketoacyl-[acyl-carrier-protein] synthase III (EC 2.3.1.180); branched-chain beta-ketoacyl-[acyl-carrier-protein] synthase (EC 2.3.1.300). Genes: fabH (F4V44_06000, A0A5J5HXW6)
  malonyl-[ACP] + acetyl-CoA + H(+) = 3-oxobutanoyl-[ACP] + CO2 + CoA [RHEA:12080]
  2-methylpropanoyl-CoA + malonyl-[ACP] + H(+) = 4-methyl-3-oxopentanoyl-[ACP] + CO2 + CoA [RHEA:42268]
  butanoyl-CoA + malonyl-[ACP] + H(+) = 3-oxohexanoyl-[ACP] + CO2 + CoA [RHEA:42248]
  hexanoyl-CoA + malonyl-[ACP] + H(+) = 3-oxooctanoyl-[ACP] + CO2 + CoA [RHEA:42256]
  3-methylbutanoyl-CoA + malonyl-[ACP] + H(+) = 5-methyl-3-oxohexanoyl-[ACP] + CO2 + CoA [RHEA:42272]
  propanoyl-CoA + malonyl-[ACP] + H(+) = 3-oxopentanoyl-[ACP] + CO2 + CoA [RHEA:42244]
  (2S)-2-methylbutanoyl-CoA + malonyl-[ACP] + H(+) = (4S)-4-methyl-3-oxohexanoyl-[ACP] + CO2 + CoA [RHEA:42276]
  pentanoyl-CoA + malonyl-[ACP] + H(+) = 3-oxoheptanoyl-[ACP] + CO2 + CoA [RHEA:42252]
  heptanoyl-CoA + malonyl-[ACP] + H(+) = 3-oxononanoyl-[ACP] + CO2 + CoA [RHEA:42260]
Member: beta-ketoacyl-[acyl-carrier-protein] synthase III (EC 2.3.1.180); branched-chain beta-ketoacyl-[acyl-carrier-protein] synthase (EC 2.3.1.300). Genes: fabH (F4V44_06405, A0A5J5HVT2)
  malonyl-[ACP] + acetyl-CoA + H(+) = 3-oxobutanoyl-[ACP] + CO2 + CoA [RHEA:12080]
  2-methylpropanoyl-CoA + malonyl-[ACP] + H(+) = 4-methyl-3-oxopentanoyl-[ACP] + CO2 + CoA [RHEA:42268]
  butanoyl-CoA + malonyl-[ACP] + H(+) = 3-oxohexanoyl-[ACP] + CO2 + CoA [RHEA:42248]
  3-methylbutanoyl-CoA + malonyl-[ACP] + H(+) = 5-methyl-3-oxohexanoyl-[ACP] + CO2 + CoA [RHEA:42272]
  hexanoyl-CoA + malonyl-[ACP] + H(+) = 3-oxooctanoyl-[ACP] + CO2 + CoA [RHEA:42256]
  propanoyl-CoA + malonyl-[ACP] + H(+) = 3-oxopentanoyl-[ACP] + CO2 + CoA [RHEA:42244]
  (2S)-2-methylbutanoyl-CoA + malonyl-[ACP] + H(+) = (4S)-4-methyl-3-oxohexanoyl-[ACP] + CO2 + CoA [RHEA:42276]
  pentanoyl-CoA + malonyl-[ACP] + H(+) = 3-oxoheptanoyl-[ACP] + CO2 + CoA [RHEA:42252]
  heptanoyl-CoA + malonyl-[ACP] + H(+) = 3-oxononanoyl-[ACP] + CO2 + CoA [RHEA:42260]
Member: 3-oxoacyl-[acyl-carrier-protein] reductase (EC 1.1.1.100). Genes: fabG (F4V44_08465, A0A5J5HTQ4)
  a (3R)-hydroxyacyl-[ACP] + NADP(+) = a 3-oxoacyl-[ACP] + NADPH + H(+) [RHEA:17397]
Member: beta-ketoacyl-[acyl-carrier-protein] synthase I (EC 2.3.1.41); beta-ketoacyl-[acyl-carrier-protein] synthase II (EC 2.3.1.179). Genes: fabF (F4V44_06005, A0A5J5HZK5), fabF (F4V44_03605, A0A5J5I0C5)
  a fatty acyl-[ACP] + malonyl-[ACP] + H(+) = a 3-oxoacyl-[ACP] + holo-[ACP] + CO2 [RHEA:22836]
  (9Z)-hexadecenoyl-[ACP] + malonyl-[ACP] + H(+) = 3-oxo-(11Z)-octadecenoyl-[ACP] + holo-[ACP] + CO2 [RHEA:55040]
Other members. Genes: acpP (F4V44_08460, A0A5J5HW94), accB (F4V44_10300, A0A5J5HYZ3)

Pathway: fatty acid biosynthesis (lipid metabolism) in Niallia endozanthoxylica.
